Butanoate metabolism in Actinomadura flavalba DSM 45200
Subsystem of EMBL GEMs Actinomadura flavalba DSM 45200, a genome-scale metabolic model of Actinomadura flavalba DSM 45200. It holds 3 reactions and 3 genes.
The model file names no subsystems; reactions are grouped by the subsystem or pathway that their identifiers have in BiGG, VMH, KEGG or MetaCyc, so a group may be only a fragment of its pathway.

1. Acetoin dehydrogenase, EC 1.1.1.303
   NAD+ + R Acetoin => H+ + NADH + Diacetyl  (cytosol)
   Genes: WP_018656293.1

2. Acetoin dehydrogenase
   NADP+ + R Acetoin => H+ + NADPH + Diacetyl  (cytosol)
   Genes: WP_018656293.1

3. HCO3 equilibration reaction, EC 4.2.1.1
   CO2 + H2O <=> H+ + Bicarbonate  (cytosol)
   Genes: WP_018654572.1 or WP_026313958.1 (can also be spontaneous)